MapMan bin: Phytohormone action > jasmonic acid > perception and signal transduction > receptor complex
Species: Hordeum vulgare
Database: MapMan bin assignment (PLAZA 5.0)
Identifier: 11.7.2.1
Parent bin: Phytohormone action > jasmonic acid > perception and signal transduction
Child terms with annotated genes: Phytohormone action > jasmonic acid > perception and signal transduction > receptor complex > component COI (3); Phytohormone action > jasmonic acid > perception and signal transduction > receptor complex > component JAZ (2)

Phytohormone action > jasmonic acid > perception and signal transduction > receptor complex > component COI (3):
- Horvu_MOREX_1H01G469900
- Horvu_MOREX_3H01G523200
- Horvu_MOREX_4H01G336200

Phytohormone action > jasmonic acid > perception and signal transduction > receptor complex > component JAZ (2):
Horvu_MOREX_4H01G447400, Horvu_MOREX_2H01G210000
